Pantothenate and CoA biosynthesis in Methanothermus fervidus DSM 2088
Subsystem of KBase model GCF_000166095.1, a genome-scale metabolic model of Methanothermus fervidus DSM 2088. It holds 11 reactions and 5 genes.
The model file names no subsystems; reactions are grouped by the subsystem or pathway that their identifiers have in BiGG, VMH, KEGG or MetaCyc, so a group may be only a fragment of its pathway.

reaction | equation | compartment | EC | gene rule | PMID
rxn01790_c0: (R)-Pantoate:NADP+ 2-oxidoreductase | NADP + Pantoate ⇌ NADPH + H+ + 2-Dehydropantoate | cytosol | 1.1.1.169 | ilvC [MFER_RS00280] | -
rxn02186_c0: 2,3-Dihydroxy-3-methylbutanoate:NADP+ oxidoreductase (isomerizing) | NADPH + H+ + ALCTT ⇌ NADP + 2,3-Dihydroxy-isovalerate | cytosol | 1.1.1.86 | ilvC [MFER_RS00280] | -
rxn00898_c0: 2,3-Dihydroxy-3-methylbutanoate hydro-lyase | 2,3-Dihydroxy-isovalerate → H2O + 3-Methyl-2-oxobutanoate | cytosol | 4.2.1.9 | ilvD [MFER_RS00400] | -
rxn01792_c0: Pantothenate amidohydrolase | beta-Alanine + Pantoate → H2O + PAN | cytosol | 3.5.1.22 | - | -
rxn12510_c0: ATP:pantothenate 4'-phosphotransferase | ATP + PAN ⇌ ADP + H+ + 4-phosphopantothenate | cytosol | 2.7.1.33 | MFER_RS03035 | -
rxn09177_c0: (R)-4'-Phosphopantothenate:L-cysteine ligase | CTP + L-Cysteine + 4-phosphopantothenate → PPi + CMP + 2 H+ + (R)-4'-Phosphopantothenoyl-L-cysteine | cytosol | 6.3.2.5 | coaBC [MFER_RS06045] | -
rxn02341_c0: N-[(R)-4'-Phosphopantothenoyl]-L-cysteine carboxy-lyase | H+ + (R)-4'-Phosphopantothenoyl-L-cysteine → CO2 + Phosphopantetheine | cytosol | 4.1.1.36 | coaBC [MFER_RS06045] | -
rxn06022_c0: [Acyl-carrier-protein] 4'-pantetheine-phosphohydrolase | 2 H+ + Phosphopantetheine + apo-ACP → H2O + ACP | cytosol | 3.1.4.14 | - | -
rxn02176_c0: Dephospho-CoA nucleotidohydrolase | AMP + 2 H+ + Phosphopantetheine → H2O + Dephospho-CoA | cytosol | 3.6.1.9 | - | -
rxn00100_c0: ATP:dephospho-CoA 3'-phosphotransferase | ATP + Dephospho-CoA → ADP + CoA + H+ | cytosol | 2.7.1.24 | MFER_RS03350 | -
rxn12512_c0: (R)-4'-Phosphopantothenate:L-cysteine ligase | ATP + L-Cysteine + 4-phosphopantothenate → PPi + AMP + 2 H+ + (R)-4'-Phosphopantothenoyl-L-cysteine | cytosol | 6.3.2.5, 6.3.2.51 | coaBC [MFER_RS06045] | -